One subsystem of EMBL GEMs Comamonas badia DSM 17552, a genome-scale metabolic model of Comamonas badia DSM 17552: 12 reactions and 9 genes.
The model file names no subsystems; reactions are grouped by the subsystem or pathway that their identifiers have in BiGG, VMH, KEGG or MetaCyc, so a group may be only a fragment of its pathway.

- H2O + Two linked disacharide pentapeptide and tripeptide murein units (uncrosslinked, middle of chain) -> D-Alanine + Two linked disacharide tetrapeptide and tripeptide murein units (uncrosslinked, middle of chain) in the periplasm. Murein D,D-carboxypeptidase (murein5p3p) (periplasm) (EC 3.4.16.4), encoded by WP_024538608.1 or WP_029696032.1 or WP_084301208.1.
- H2O + Two linked disacharide tetrapeptide and tripeptide murein units (uncrosslinked, middle of chain) -> D-Alanine + Two linked disacharide tripeptide murein units (uncrosslinked, middle of chain) in the periplasm. Murein L,D-carboxypeptidase (murein4p3p) (periplasm) (EC 3.4.17.13), no gene assigned.
- 2 Undecaprenyl-diphospho-N-acetylmuramoyl-(N-acetylglucosamine)-L-ala-D-glu-meso-2,6-diaminopimeloyl-D-ala-D-ala [cytosol] -> 2 H+ [cytosol] + 2 Undecaprenyl diphosphate [cytosol] + Two linked disacharide pentapeptide murein units (uncrosslinked, middle of chain) [periplasm]. Murein polymerizing transglycosylase, encoded by WP_024537501.1 or WP_029696136.1 or (WP_024537501.1 and WP_024539821.1) or (WP_024539821.1 and WP_029696136.1).
- Two linked disacharide pentapeptide murein units (uncrosslinked, middle of chain) -> D-Alanine + Two disacharide linked murein units, pentapeptide crosslinked tetrapeptide (A2pm->D-ala) (middle of chain) in the periplasm. Murein crosslinking transpeptidase 1A:(A2pm->D-ala) (periplasm), encoded by WP_024538887.1 or WP_024539027.1 or WP_029696136.1.
- H2O + Two disacharide linked murein units, pentapeptide crosslinked tetrapeptide (A2pm->D-ala) (middle of chain) -> D-Alanine + Two disacharide linked murein units, tetrapeptide corsslinked tetrapeptide (A2pm->D-ala) (middle of chain) in the periplasm. Murein D,D-carboxypeptidase (murein5px4p) (periplasm) (EC 3.4.16.4), encoded by WP_024538608.1 or WP_029696032.1 or WP_084301208.1.
- Two linked disacharide pentapeptide murein units (uncrosslinked, middle of chain) -> D-Alanyl-D-alanine + Two disacharide linked murein units, pentapeptide corsslinked tripeptide (A2pm->A2pm) (middle of chain) in the periplasm. Murein crosslinking transpeptidase 1B:(A2pm->A2pm) (periplasm), encoded by WP_029696136.1.
- H2O + Two linked disacharide pentapeptide murein units (uncrosslinked, middle of chain) -> D-Alanine + Two linked disacharide pentapeptide and tetrapeptide murein units (uncrosslinked, middle of chain) in the periplasm. Murein D,D-carboxypeptidase (murein5p5p) (periplasm) (EC 3.4.16.4), encoded by WP_024538608.1 or WP_029696032.1 or WP_084301208.1.
- H2O + Two linked disacharide pentapeptide and tetrapeptide murein units (uncrosslinked, middle of chain) -> D-Alanine + Two linked disacharide tetrapeptide murein units (uncrosslinked, middle of chain) in the periplasm. Murein D,D-carboxypeptidase (murein5p4p) (periplasm) (EC 3.4.16.4), encoded by WP_024538608.1 or WP_029696032.1 or WP_084301208.1.
- H2O + Two linked disacharide tetrapeptide murein units (uncrosslinked, middle of chain) -> D-Alanine + Two linked disacharide tetrapeptide and tripeptide murein units (uncrosslinked, middle of chain) in the periplasm. Murein L,D-carboxypeptidase (murein4p4p) (periplasm) (EC 3.4.17.13), no gene assigned.
- Undecaprenyl-diphospho-N-acetylmuramoyl-(N-acetylglucosamine)-L-ala-D-glu-meso-2,6-diaminopimeloyl-D-ala-D-ala [cytosol] + Two linked disacharide pentapeptide murein units (uncrosslinked, middle of chain) [periplasm] -> H+ [cytosol] + Undecaprenyl diphosphate [cytosol] + Three linked disacharide pentapeptide murein units (uncrosslinked, middle of chain) [periplasm]. Murein polymerizing transglycosylase 2 (three linked units), encoded by WP_024537495.1 or WP_024537501.1 or WP_029696136.1 or (WP_024537501.1 and WP_024539821.1) or (WP_024539821.1 and WP_029696136.1).
- Three linked disacharide pentapeptide murein units (uncrosslinked, middle of chain) -> 2 D-Alanine + Three disacharide linked murein units (pentapeptide crosslinked tetrapeptide (A2pm->D-ala) tetrapeptide corsslinked tetrapeptide (A2pm->D-ala)) (middle of chain) in the periplasm. Murein crosslinking transpeptidase 1A:(A2pm->D-ala) (periplasm), encoded by WP_024538887.1 or WP_024539027.1 or WP_029696136.1.
- H2O + Three disacharide linked murein units (pentapeptide crosslinked tetrapeptide (A2pm->D-ala) tetrapeptide corsslinked tetrapeptide (A2pm->D-ala)) (middle of chain) -> D-Alanine + Three disacharide linked murein units (tetrapeptide crosslinked tetrapeptide (A2pm->D-ala) & tetrapeptide corsslinked tetrapeptide (A2pm->D-ala)) (middle of chain) in the periplasm. Murein D,D-carboxypeptidase (murein5px4px4p) (periplasm) (EC 3.4.16.4), encoded by WP_024538608.1 or WP_029696032.1 or WP_084301208.1.

Genes: WP_024538887.1, WP_024539027.1, WP_029696136.1, WP_024538608.1, WP_029696032.1, WP_084301208.1, WP_024537501.1, WP_024539821.1, WP_024537495.1

Subsystem: Murein Biosynthesis